Propanoyl-CoA degradation in Mycolicibacterium tokaiense

Class: Metabolic intermediate metabolism. Proteins placed by automatic annotation (unreviewed entries).

Sub-pathway: succinyl-CoA from propanoyl-CoA
Step 3 of 3: methylmalonyl-CoA mutase (EC 5.4.99.2). Genes: mutA (NCTC10821_00274, A0A378T7H9)
  (R)-methylmalonyl-CoA = succinyl-CoA [RHEA:22888]
